MapMan bin: Photosynthesis > photophosphorylation > ATP synthase complex > peripheral CF1 subcomplex > subunit delta
Species: Lonicera japonica
Database: MapMan bin assignment (PLAZA 5.0)
Identifier: 1.1.9.2.4
Parent bin: Photosynthesis > photophosphorylation > ATP synthase complex > peripheral CF1 subcomplex

Genes assigned to this bin (2):
- Lj4P109T42
- Lj4A710G52
